Cell cycle organisation > mitosis and meiosis > chromosome segregation > centromere assembly and maintenance > chromosome passenger complex (CPC) > component INCENP/WYRD
Marchantia polymorpha, MapMan bin assignment (PLAZA 5.0)

Identifier: 13.3.2.2.1.2
Parent bin: Cell cycle organisation > mitosis and meiosis > chromosome segregation > centromere assembly and maintenance > chromosome passenger complex (CPC)

Genes assigned to this bin (1):
- Mapoly0020s0135
